Glycolysis in Streptomyces pristinaespiralis HCCB 10218
Subsystem of EMBL GEMs Streptomyces pristinaespiralis HCCB 10218, a genome-scale metabolic model of Streptomyces pristinaespiralis HCCB 10218. It holds 3 reactions and 2 genes.
The model file names no subsystems; reactions are grouped by the subsystem or pathway that their identifiers have in BiGG, VMH, KEGG or MetaCyc, so a group may be only a fragment of its pathway.

reaction | equation | compartment | EC | gene rule | PMID
2DHGLCK: Dehydrogluconokinase | ATP + 2 H+ + 2-Dehydro-D-gluconate -> ADP + 6-Phospho-2-dehydro-D-gluconate | cytosol | 2.7.1.13 | WP_053556977.1 | -
PGLCNDH: Phosphogluconate 2 dehydrogenase | NADPH + 6-Phospho-2-dehydro-D-gluconate <-> 6-Phospho-D-gluconate + 2 H+ + NADP+ | cytosol | 1.1.1.43 | H3L99_RS09000 | -
GADktpp | FAD [cytosol] + D-Gluconate [periplasm] <-> FADH2 [cytosol] + 2-Dehydro-D-gluconate [periplasm] | several | 1.1.99.3 | - | -